Organism: Rhodoferax sediminis. Proteins placed by automatic annotation (unreviewed entries).

Sub-pathway: L-kynurenine from L-tryptophan
Step 1 of 2: tryptophan 2,3-dioxygenase (EC 1.13.11.11). Genes: kynA (EUB48_17245, A0A515DEK5)
  L-tryptophan + O2 = N-formyl-L-kynurenine [RHEA:24536]
Step 2 of 2: arylformamidase (EC 3.5.1.9). Genes: kynB (EUB48_17235, A0A515DEJ1)
  N-formyl-L-kynurenine + H2O = L-kynurenine + formate + H(+) [RHEA:13009]

Pathway: L-tryptophan degradation via kynurenine pathway (amino-acid degradation) in Rhodoferax sediminis.
